Citric Acid Cycle in Flexithrix dorotheae DSM 6795
Subsystem of EMBL GEMs Flexithrix dorotheae DSM 6795, a genome-scale metabolic model of Flexithrix dorotheae DSM 6795. It holds 10 reactions and 14 genes.
The model file names no subsystems; reactions are grouped by the subsystem or pathway that their identifiers have in BiGG, VMH, KEGG or MetaCyc, so a group may be only a fragment of its pathway.

reaction | equation | compartment | EC | gene rule | PMID
Oxoglutarate dehydrogenase (dihydrolipoamide S-succinyltransferase) | CoA + S Succinyldihydrolipoamide => Succinyl-CoA + Dihydrolipoamide | cytosol | 2.3.1.61 | WP_020529210.1 or WP_020533611.1 | -
Succinyl-CoA synthetase (ADP-forming) | ATP + CoA + Succinate <=> ADP + Phosphate + Succinyl-CoA | cytosol | 6.2.1.5 | WP_020527150.1 and WP_020530224.1 | -
Fumarase | Fumarate + H2O <=> L-Malate | cytosol | 4.2.1.2 | WP_020526709.1 | -
Malate dehydrogenase | L-Malate + NAD+ <=> H+ + NADH + Oxaloacetate | cytosol | 1.1.1.37 | WP_020527896.1 or WP_020530237.1 or WP_020530991.1 | -
Citrate synthase | Acetyl-CoA + H2O + Oxaloacetate => Citrate + CoA + H+ | cytosol | 2.3.3.3 | WP_020527393.1 | -
Aconitase | Citrate <=> Isocitrate | cytosol | 4.2.1.3 | WP_020526592.1 | -
Isocitrate dehydrogenase (NADP) | Isocitrate + NADP+ <=> 2-Oxoglutarate + CO2 + NADPH | cytosol | 1.1.1.42 | WP_020532484.1 | -
2-Oxogluterate dehydrogenase | 2-Oxoglutarate + CoA + NAD+ => CO2 + NADH + Succinyl-CoA | cytosol | 2.3.1.61 | WP_020533611.1 and WP_020533612.1 and WP_026210859.1 | -
2 oxoglutarate decarboxylase | 2-Oxoglutarate + H+ => CO2 + Succinic semialdehyde | cytosol | 4.1.1.71 | WP_020533791.1 | -
Aconitase (half-reaction A, Citrate hydro-lyase) | Citrate <=> Cis-Aconitate + H2O | cytosol | 4.2.1.3 | - | -